PpGpp biosynthesis in Heliorestis acidaminivorans

Class: Purine metabolism. Proteins placed by automatic annotation (unreviewed entries).

Sub-pathway: ppGpp from GTP
Step 1 of 2: GTP diphosphokinase (EC 2.7.6.5). Genes: F9B85_12910 (A0A6I0ENE3)
  GTP + ATP = guanosine 3'-diphosphate 5'-triphosphate + AMP [RHEA:22088]

Not placed at a step:
Other members. Genes: F9B85_12135 (A0A6I0EWL9)
